A KEGG organism pathway
Organism: Dyella japonica (Prokaryotes > Bacteria > other Gammaproteobacteria > Dyella)
Derived from the reference map by orthology, which does not show that the pathway is active here.

## Genes
  HY57_17690: peptidylprolyl isomerase [K03767; EC 5.2.1.8]

Name of this pathway: Viral life cycle - HIV-1 - Dyella japonica
KEGG pathway dja03250
Class: Genetic Information Processing > Information processing in viruses
